# Scamp4
Organism: Rattus norvegicus (translated from human by orthology)
Evidence: text mining, prediction, high-throughput screens or automatic expansion of pathway diagrams; not curated as such by hand
Identifier: A0A8I6GHB8

Text-mined or predicted regulation:
1. Transcription factors without a cited paper, each regulates transcription of Scamp4: A0A0G2K7Q3, A6HRJ3, A6IHA5, A6JIQ4, A6JL60, Bhlhe40, Etv1, Fli1, Hsf1, Kdm5b, Mbd1, Mef2c, Nr2c2, Pax5, Six5, Srebf2, Terf2, Usf2, Zbtb7a [ReMap, DoRothEA confidence D]; A0A8I5ZMQ8, Egr1, Ets1, Foxa1, Hnf4a, Mitf [PAZAR, DoRothEA confidence D]; Gtf2b [ENCODE-proximal]; Spi1 [ENCODE-proximal, HOCOMOCO, JASPAR, PAZAR, DoRothEA confidence C]; Tcf3 [ARACNe-GTEx, ReMap, DoRothEA confidence C]